A KEGG organism pathway
Organism: Pieris napi (green-veined white) (Eukaryotes > Animals > Insects > Lepidoptera)
Projected from a reference pathway through KEGG orthologs, so not all of it need apply to this organism.

Genes:
125050388: polyubiquitin-A [K08770]
RpL40 (125052470): ubiquitin-60S ribosomal protein L40 [K02927]
RpS27A (125052184): ubiquitin-40S ribosomal protein S27a [K02977]
Uba1 (125048570): ubiquitin-like modifier-activating enzyme 1 [K03178; EC 6.2.1.45]
Aos1 (125057106): SUMO-activating enzyme subunit 1 [K10684; EC 6.2.1.45]
Uba2 (125049174): SUMO-activating enzyme subunit 2 [K10685; EC 6.2.1.45]
Uba3 (125063560): NEDD8-activating enzyme E1 catalytic subunit isoform X1 [K10686; EC 6.2.1.64]
Ubc6 (125052070): ubiquitin-conjugating enzyme E2-17 kDa [K10573; EC 2.3.2.23]
vih (125050442): ubiquitin-conjugating enzyme E2 C [K06688; EC 2.3.2.23]
eff (125055417): ubiquitin-conjugating enzyme E2-17 kDa [K06689; EC 2.3.2.23]
Ubc2 (125049403): ubiquitin-conjugating enzyme E2-24 kDa isoform X1 [K20217; EC 2.3.2.23]
125059707: NEDD8-conjugating enzyme UBE2F-like [K10687; EC 2.3.2.34]
125053759: ubiquitin-conjugating enzyme E2 G1 isoform X1 [K10575; EC 2.3.2.23]
Ubc7 (125062261): ubiquitin-conjugating enzyme E2 G2 [K04555; EC 2.3.2.23]
UbcE2H (125057470): ubiquitin-conjugating enzyme E2 H [K10576; EC 2.3.2.23]
lwr (125048682): SUMO-conjugating enzyme UBC9-A [K10577]
125054279: ubiquitin-conjugating enzyme E2 J1-like [K10578; EC 2.3.2.23]
125050379: ubiquitin-conjugating enzyme E2 J2-like [K04554; EC 2.3.2.23]
Ubc4 (125062494): ubiquitin-conjugating enzyme E2-22 kDa isoform X1 [K04649; EC 2.3.2.23]
Ubc10 (125054227): ubiquitin-conjugating enzyme E2 L3 [K04552; EC 2.3.2.23]
UbcE2M (125055708): NEDD8-conjugating enzyme Ubc12 [K10579; EC 2.3.2.34]
Ubc13 (125059572): ubiquitin-conjugating enzyme E2 N [K10580; EC 2.3.2.23]
125057713: (E3-independent) E2 ubiquitin-conjugating enzyme isoform X1 [K10581; EC 2.3.2.24]
125056574: ubiquitin-conjugating enzyme E2Q-like protein CG4502 isoform X1 [K10582; EC 2.3.2.23]
125050162: ubiquitin-conjugating enzyme E2 Q2 [K10582; EC 2.3.2.23]
125059092: ubiquitin-conjugating enzyme E2 R2 [K02207; EC 2.3.2.23]
125054485: ubiquitin-conjugating enzyme E2 S [K10583; EC 2.3.2.23]
125057107: ubiquitin-conjugating enzyme E2 W [K10688; EC 2.3.2.23, 2.3.2.25]
Bruce (125054809): baculoviral IAP repeat-containing protein 6 isoform X1 [K10586; EC 2.3.2.23]
Ube3a (125059119): ubiquitin-protein ligase E3A [K10587; EC 2.3.2.26]
125054444: ubiquitin-protein ligase E3B [K10588; EC 2.3.2.26]
125050620: ubiquitin-protein ligase E3C [K10589; EC 2.3.2.26]
Smurf (125049716): E3 ubiquitin-protein ligase SMURF2 [K04678; EC 2.3.2.26]
Su(dx) (125056727): E3 ubiquitin-protein ligase Su(dx) [K05633; EC 2.3.2.26]
ctrip (125055882): E3 ubiquitin-protein ligase TRIP12 isoform X1 [K10590; EC 2.3.2.26]
Nedd4 (125057071): E3 ubiquitin-protein ligase Nedd-4 isoform X1 [K10591; EC 2.3.2.26]
hyd (125061953): E3 ubiquitin-protein ligase hyd [K10593; EC 2.3.2.26]
HERC2 (125055751): probable E3 ubiquitin-protein ligase HERC2 isoform X1 [K10595; EC 2.3.2.26]
Herc4 (125053061): probable E3 ubiquitin-protein ligase HERC4 isoform X1 [K10615; EC 2.3.2.26]
Ube4A (125054179): ubiquitin conjugation factor E4 A isoform X1 [K10596; EC 2.3.2.27]
Ube4B (125060721): ubiquitin conjugation factor E4 B [K10597; EC 2.3.2.27]
STUB1 (125049517): E3 ubiquitin-protein ligase CHIP [K09561; EC 2.3.2.27]
125049772: RING-type E3 ubiquitin-protein ligase PPIL2 [K10598; EC 5.2.1.8]
Prp19 (125049470): pre-mRNA-processing factor 19 [K10599; EC 2.3.2.27]
125052432: E3 ubiquitin-protein ligase Mdm2-like [K06643; EC 2.3.2.27]
Cbl (125052478): E3 ubiquitin-protein ligase CBL-B isoform X1 [K04707; EC 2.3.2.27]
125049987: E3 ubiquitin-protein ligase SIAH1A-like [K04506; EC 2.3.2.27]
125049172: E3 ubiquitin-protein ligase Siah1 isoform X1 [K04506; EC 2.3.2.27]
125059331: TNF receptor-associated factor 6-A-like [K03175; EC 2.3.2.27]
125058775: E3 ubiquitin-protein ligase COP1-like [K10143; EC 2.3.2.27]
Rchy1 (125048564): RING finger and CHY zinc finger domain-containing protein 1 isoform X1 [K10144; EC 2.3.2.27]
Su(var)2-10 (125050198): E3 SUMO-protein ligase PIAS3 isoform X1 [K04706; EC 2.3.2.-]
sip3 (125049952): E3 ubiquitin-protein ligase synoviolin isoform X1 [K10601; EC 2.3.2.27]
125049475: E3 ubiquitin-protein ligase TRIM37-like isoform X1 [K10608; EC 2.3.2.27]
Roc1a (125061084): RING-box protein 1A [K03868; EC 2.3.2.32]
Cul1 (125055159): cullin-1 [K03347]
SkpA (125061479): S-phase kinase-associated protein 1 [K03094]
slmb (125058741): F-box/WD repeat-containing protein 11 isoform X1 [K03362]
ago (125062307): F-box/WD repeat-containing protein 7 isoform X1 [K10260]
Cul2 (125055232): cullin-2 [K03870]
EloC (125059609): elongin-C isoform X1 [K03872]
EloB (125049466): elongin-B [K03873]
Cul3 (125056419): cullin-3-B isoform X1 [K03869]
Keap1 (125055954): kelch-like ECH-associated protein 1B [K10456]
RhoBTB (125054790): rho-related BTB domain-containing protein 1 isoform X1 [K07868]
Cul4 (125059943): cullin-4A [K10609]
pic (125050459): DNA damage-binding protein 1 [K10610]
abo (125050083): DET1 homolog [K10571]
Roc2 (125055310): RING-box protein 2 [K10611]
Cul5 (125056275): cullin-5 [K10612]
morula (125056040): anaphase-promoting complex subunit 2 [K03349]
fzy (125058943): cell division cycle protein 20 homolog [K03363]
fzr (125063412): fizzy-related protein homolog [K03364]
shtd (125051604): anaphase-promoting complex subunit 1 [K03348]
Cdc27 (125056835): cell division cycle protein 27 homolog [K03350]
APC4 (125061338): anaphase-promoting complex subunit 4 [K03351]
ida (125056445): anaphase-promoting complex subunit 5 [K03352]
Cdc23 (125055927): cell division cycle protein 23 homolog [K03355]
APC10 (125061418): anaphase-promoting complex subunit 10 isoform X1 [K03357]
125051047: anaphase-promoting complex subunit 13 [K12456]
125055933: anaphase-promoting complex subunit 15-like [K25228]

The pathway described above: Ubiquitin mediated proteolysis - Pieris napi (green-veined white)
KEGG pathway pnap04120
Class: Genetic Information Processing > Folding, sorting and degradation

Protein ubiquitination plays an important role in eukaryotic cellular processes. It mainly functions as a signal for 26S proteasome dependent protein degradation. The addition of ubiquitin to proteins being degraded is performed by a reaction cascade consisting of three enzymes, named E1 (ubiquitin activating enzyme), E2 (ubiquitin conjugating enzyme), and E3 (ubiquitin ligase). Each E3 has specificity to its substrate, or proteins to be targeted by ubiquitination. Many E3s are discovered in eukaryotes and they are classified into four types: HECT type, U-box type, single RING-finger type, and multi-subunit RING-finger type. Multi-subunit RING-finger E3s are exemplified by cullin-Rbx E3s and APC/C. They consist of a RING-finger-containing subunit (RBX1 or RBX2) that functions to bind E2s, a scaffold-like cullin molecule, adaptor proteins, and a target recognizing subunit that binds substrates.
